Organism: Micromonospora arida. Proteins placed by automatic annotation (unreviewed entries).

Sub-pathway: 2-oxobutanoate from pyruvate
Step 1 of 3: (R)-citramalate synthase (EC 2.3.3.21). Genes: DLJ58_06585 (A0A3N9XGE5)
  pyruvate + acetyl-CoA + H2O = (3R)-citramalate + CoA + H(+) [RHEA:19045]

Sub-pathway: L-isoleucine from 2-oxobutanoate
Step 1 of 4: acetolactate synthase (EC 2.2.1.6). Genes: DLJ58_06525 (A0A3N9XGD7), DLJ58_06520 (A0A3N9XGN5)
  2 pyruvate + H(+) = (2S)-2-acetolactate + CO2 [RHEA:25249]
Step 2 of 4: ketol-acid reductoisomerase (NADP(+)) (EC 1.1.1.86); ketol-acid reductoisomerase [NAD(P)(+)] (EC 1.1.1.383). Genes: ilvC (DLJ58_06530, A0A3N9XGW5)
  (2R)-2,3-dihydroxy-3-methylbutanoate + NADP(+) = (2S)-2-acetolactate + NADPH + H(+) [RHEA:22068]
  (2R,3R)-2,3-dihydroxy-3-methylpentanoate + NADP(+) = (S)-2-ethyl-2-hydroxy-3-oxobutanoate + NADPH + H(+) [RHEA:13493]
Step 3 of 4: dihydroxy-acid dehydratase (EC 4.2.1.9). Genes: ilvD (DLJ58_06510, A0A3N9XGL1)
  (2R)-2,3-dihydroxy-3-methylbutanoate = 3-methyl-2-oxobutanoate + H2O [RHEA:24809]
  (2R,3R)-2,3-dihydroxy-3-methylpentanoate = (S)-3-methyl-2-oxopentanoate + H2O [RHEA:27694]
Step 4 of 4: branched-chain-amino-acid transaminase (EC 2.6.1.42). Genes: DLJ58_02240 (A0A3N9XLQ9)
  L-leucine + 2-oxoglutarate = 4-methyl-2-oxopentanoate + L-glutamate [RHEA:18321]
  L-valine + 2-oxoglutarate = 3-methyl-2-oxobutanoate + L-glutamate [RHEA:24813]
  L-isoleucine + 2-oxoglutarate = (S)-3-methyl-2-oxopentanoate + L-glutamate [RHEA:24801]
Step 4 of 4: branched-chain-amino-acid transaminase (EC 2.6.1.42). Genes: DLJ58_02255 (A0A3N9XLQ6)
  L-isoleucine + 2-oxoglutarate = (S)-3-methyl-2-oxopentanoate + L-glutamate [RHEA:24801]
  L-leucine + 2-oxoglutarate = 4-methyl-2-oxopentanoate + L-glutamate [RHEA:18321]
  L-valine + 2-oxoglutarate = 3-methyl-2-oxobutanoate + L-glutamate [RHEA:24813]
Step 4 of 4: branched-chain-amino-acid transaminase (EC 2.6.1.42). Genes: DLJ58_06560 (A0A3N9XG54)
  L-isoleucine + 2-oxoglutarate = (S)-3-methyl-2-oxopentanoate + L-glutamate [RHEA:24801]
  L-valine + 2-oxoglutarate = 3-methyl-2-oxobutanoate + L-glutamate [RHEA:24813]
  L-leucine + 2-oxoglutarate = 4-methyl-2-oxopentanoate + L-glutamate [RHEA:18321]

Pathway: L-isoleucine biosynthesis (amino-acid biosynthesis) in Micromonospora arida.
